(R)-pantothenate biosynthesis in Metschnikowia bicuspidata

Class: Cofactor biosynthesis. Proteins placed by automatic annotation (unreviewed entries).

Sub-pathway: (R)-pantoate from 3-methyl-2-oxobutanoate
Step 1 of 2: 3-methyl-2-oxobutanoate hydroxymethyltransferase (EC 2.1.2.11). Genes: METBISCDRAFT_19412 (A0A4P9Z950)
  (6R)-5,10-methylene-5,6,7,8-tetrahydrofolate + 3-methyl-2-oxobutanoate + H2O = 2-dehydropantoate + (6S)-5,6,7,8-tetrahydrofolate [RHEA:11824]

Sub-pathway: (R)-pantothenate from (R)-pantoate and beta-alanine
Step 1 of 1: pantoate--beta-alanine ligase (AMP-forming) (EC 6.3.2.1). Genes: METBISCDRAFT_28188 (A0A4P9Z9P6)
  (R)-pantoate + beta-alanine + ATP = (R)-pantothenate + AMP + diphosphate + H(+) [RHEA:10912]
